Pathway: Propanoate metabolism - Vibrio fluvialis
KEGG pathway vfl00640
Organism: Vibrio fluvialis (Prokaryotes > Bacteria > other Gammaproteobacteria > Vibrio)
Genes are placed on KEGG's reference pathway by orthology. The organism may not use every step.
Only part of this genome's gene assignments is listed here.
Class: Metabolism > Carbohydrate metabolism

Methylcitrate cycle (module M00982, complete in this genome)
Step 1: Oxaloacetate + Propanoyl-CoA <=> 2-Methylcitrate. 2-Methylcitrate + CoA <=> Propanoyl-CoA + Oxaloacetate + H2O (R00931, EC 2.3.3.5). Catalysed by 2-methylcitrate synthase: AL536_13070.
Step 2: 2-Methylcitrate => 2-Methyl-trans-aconitate. 2-Methylcitrate <=> 2-Methyl-trans-aconitate + H2O (R11263, EC 4.2.1.117). Catalysed by 2-methylcitrate dehydratase (2-methyl-trans-aconitate forming): AL536_13075.
Step 3: 2-Methyl-trans-aconitate <=> (Z)-But-2-ene-1,2,3-tricarboxylate (R11264, EC 5.3.3.-). Catalysed by 2-methylaconitate isomerase: prpF (AL536_13080).
Step 4: (Z)-But-2-ene-1,2,3-tricarboxylate <=> (2S,3R)-3-Hydroxybutane-1,2,3-tricarboxylate. (2S,3R)-3-Hydroxybutane-1,2,3-tricarboxylate <=> (Z)-But-2-ene-1,2,3-tricarboxylate + H2O (R04425, EC 4.2.1.99). Catalysed by aconitate hydratase 2 / 2-methylisocitrate dehydratase: acnB (AL536_08295).
Step 5: (2S,3R)-3-Hydroxybutane-1,2,3-tricarboxylate <=> Succinate. (2S,3R)-3-Hydroxybutane-1,2,3-tricarboxylate <=> Pyruvate + Succinate (R00409, EC 4.1.3.30). Catalysed by isocitrate/methylisocitrate lyase: AL536_17210; methylisocitrate lyase: AL536_13065.
Step 6: Succinate => Fumarate. Quinone + Succinate <=> Hydroquinone + Fumarate (R02164, EC 1.3.5.1). Catalysed by succinate dehydrogenase flavoprotein subunit: AL536_10020; succinate dehydrogenase iron-sulfur subunit: sdhB (AL536_10025); succinate dehydrogenase cytochrome b subunit: AL536_10010; succinate dehydrogenase membrane anchor subunit: sdhD (AL536_10015); succinate dehydrogenase flavoprotein subunit: frdA (AL536_21725); succinate dehydrogenase iron-sulfur subunit: AL536_21720; succinate dehydrogenase subunit C: AL536_21715; succinate dehydrogenase subunit D: AL536_21710.
Step 7: Fumarate => (S)-Malate. (S)-Malate <=> Fumarate + H2O (R01082, EC 4.2.1.2). Catalysed by fumarate hydratase, class I: AL536_12925; fumarate hydratase, class II: aspA (AL536_12390).
Step 8: (S)-Malate => Oxaloacetate. (S)-Malate + NAD+ <=> Oxaloacetate + NADH + H+ (R00342, EC 1.1.1.37). Catalysed by malate dehydrogenase: AL536_18645.

Further reactions
Propenoyl-CoA <=> 3-Hydroxypropionyl-CoA. 3-Hydroxypropionyl-CoA <=> Propenoyl-CoA + H2O (R03045, EC 4.2.1.17). Catalysed by 3-hydroxyacyl-CoA dehydrogenase / enoyl-CoA hydratase / 3-hydroxybutyryl-CoA epimerase: AL536_15880; 3-hydroxyacyl-CoA dehydrogenase / enoyl-CoA hydratase / 3-hydroxybutyryl-CoA epimerase / enoyl-CoA isomerase: fadB (AL536_20400).
3-Oxopropanoate => Acetyl-CoA. 3-Oxopropanoate + CoA + NAD+ <=> Acetyl-CoA + CO2 + NADH + H+ (R00705, EC 1.2.1.18, 1.2.1.27). Catalysed by malonate-semialdehyde dehydrogenase (acetylating) / methylmalonate-semialdehyde dehydrogenase: mmsA (AL536_05215), mmsA (AL536_14715).
3-Oxopropanoate => Acetyl-CoA. 3-Oxopropanoate + CoA + NADP+ <=> Acetyl-CoA + CO2 + NADPH + H+ (R00706, EC 1.2.1.18). Catalysed by malonate-semialdehyde dehydrogenase (acetylating) / methylmalonate-semialdehyde dehydrogenase: mmsA.
Propanoyl-CoA <=> Propionyladenylate. Propionyladenylate + CoA <=> AMP + Propanoyl-CoA (R00926, EC 6.2.1.1, 6.2.1.17). Catalysed by acetyl-CoA synthetase: acs (AL536_19435); propionyl-CoA synthetase: prpE (AL536_13085).
Propionyladenylate <=> Propanoate. ATP + Propanoate <=> Diphosphate + Propionyladenylate (R01354, EC 6.2.1.1, 6.2.1.17). Catalysed by acetyl-CoA synthetase: acs; propionyl-CoA synthetase: prpE.
Propanoyl phosphate <=> Propanoyl-CoA. Propanoyl-CoA + Orthophosphate <=> Propanoyl phosphate + CoA (R00921, EC 2.3.1.8). Catalysed by phosphate acetyltransferase: AL536_11770.
2-Oxobutanoate <=> Propanoyl-CoA. 2-Oxobutanoate + CoA <=> Propanoyl-CoA + Formate (R06987, EC 2.3.1.54). Catalysed by formate C-acetyltransferase: pflB (AL536_15255).
Thiamin diphosphate + 2-Oxobutanoate => 2-(alpha-Hydroxypropyl)thiamine diphosphate. 2-Oxobutanoate + Thiamin diphosphate <=> 2-(alpha-Hydroxypropyl)thiamine diphosphate + CO2 (R10996, EC 1.2.4.4). Catalysed by 2-oxoisovalerate dehydrogenase E1 component subunit alpha: pdhA (AL536_05045); 2-oxoisovalerate dehydrogenase E1 component subunit beta: AL536_05050.
2-(alpha-Hydroxypropyl)thiamine diphosphate + Enzyme N6-(lipoyl)lysine <=> Enzyme N6-(S-propyldihydrolipoyl)lysine + Thiamin diphosphate (R10997, EC 1.2.4.4). Catalysed by 2-oxoisovalerate dehydrogenase E1 component subunit alpha: pdhA; 2-oxoisovalerate dehydrogenase E1 component subunit beta: AL536_05050.
Enzyme N6-(S-propyldihydrolipoyl)lysine => Enzyme N6-(dihydrolipoyl)lysine + Propanoyl-CoA. Propanoyl-CoA + Enzyme N6-(dihydrolipoyl)lysine <=> CoA + Enzyme N6-(S-propyldihydrolipoyl)lysine (R10998, EC 2.3.1.168). Catalysed by 2-oxoisovalerate dehydrogenase E2 component (dihydrolipoyl transacylase): AL536_05055.
Enzyme N6-(dihydrolipoyl)lysine => Enzyme N6-(lipoyl)lysine. Enzyme N6-(dihydrolipoyl)lysine + NAD+ <=> Enzyme N6-(lipoyl)lysine + NADH + H+ (R07618, EC 1.8.1.4). Catalysed by dihydrolipoyl dehydrogenase: lpdA (AL536_08215).
Propanoate <=> Propanoyl-CoA. Acetyl-CoA + Propanoate <=> Acetate + Propanoyl-CoA (R00928, EC 2.8.3.1). Catalysed by propionate CoA-transferase: AL536_00265, AL536_05185.
Propanoate <=> Propanoyl phosphate. ATP + Propanoate <=> ADP + Propanoyl phosphate (R01353, EC 2.7.2.1). Catalysed by acetate kinase: AL536_05400, AL536_11775.
beta-Alanine <=> 3-Oxopropanoate. beta-Alanine + 2-Oxoglutarate <=> 3-Oxopropanoate + L-Glutamate (R00908, EC 2.6.1.19). Catalysed by 4-aminobutyrate aminotransferase / (S)-3-amino-2-methylpropionate transaminase / 5-aminovalerate transaminase: gabT (AL536_09020), gabT (AL536_14575).
Acetyl-CoA => Malonyl-CoA. ATP + Acetyl-CoA + HCO3- <=> ADP + Orthophosphate + Malonyl-CoA (R00742, EC 6.4.1.2). Catalysed by acetyl-CoA carboxylase, biotin carboxylase subunit: accC (AL536_19450); acetyl-CoA carboxylase carboxyl transferase subunit alpha: AL536_09210; acetyl-CoA carboxylase carboxyl transferase subunit beta: AL536_05695, AL536_16190; acetyl-CoA carboxylase biotin carboxyl carrier protein: AL536_19445.
(S)-Methylmalonate semialdehyde => Propanoyl-CoA. (S)-Methylmalonate semialdehyde + CoA + NAD+ <=> Propanoyl-CoA + CO2 + NADH + H+ (R00935, EC 1.2.1.27). Catalysed by malonate-semialdehyde dehydrogenase (acetylating) / methylmalonate-semialdehyde dehydrogenase: mmsA.
Succinate <=> Succinyl-CoA. ATP + Succinate + CoA <=> ADP + Orthophosphate + Succinyl-CoA (R00405, EC 6.2.1.5). Catalysed by succinyl-CoA synthetase alpha subunit: AL536_10045; succinyl-CoA synthetase beta subunit: AL536_10040.
2-Hydroxybutanoic acid <=> 2-Oxobutanoate. 2-Hydroxybutanoic acid + NAD+ <=> 2-Oxobutanoate + NADH + H+ (R01000, EC 1.1.1.27). Catalysed by L-lactate dehydrogenase: AL536_13195.
Glycerone phosphate => Methylglyoxal. Glycerone phosphate <=> Methylglyoxal + Orthophosphate (R01016, EC 4.2.3.3). Catalysed by methylglyoxal synthase: AL536_02845.
Methylglyoxal => Hydroxyacetone. Methylglyoxal + NADPH + H+ <=> Hydroxyacetone + NADP+ (R02528, EC 1.1.1.-). Catalysed by NADP-dependent alcohol dehydrogenase: AL536_02890.
(S)-Lactate <=> Lactoyl-CoA. Lactoyl-CoA + Propanoate <=> (S)-Lactate + Propanoyl-CoA (R01449, EC 2.8.3.1). Catalysed by propionate CoA-transferase: AL536_00265, AL536_05185.

Modules complete in this genome
Methylcitrate cycle (M00982)
